# Multi-process regulation > circadian clock system > transcriptional CCA1 coregulator (CSU4)

Organism: Durio zibethinus
Source: MapMan bin assignment (PLAZA 5.0)

Genes assigned to this bin (1):
- Duzib068G1280

Identifier: 27.1.2
Parent bin: Multi-process regulation > circadian clock system
